Ribosome 30S subunit in Photorhabdus laumondii sub laumondii TTO1

Genome GCF_000196155.1 (Gammaproteobacteria); 21 of 21 orthologous groups present.

- RpsA, Ribosomal protein S1 (COG0539): PLU_RS08170 (WP_011145914.1, 557 aa)
- RpsB, Ribosomal protein S2 (COG0052): PLU_RS03325 (WP_011145048.1, 241 aa)
- RpsC, Ribosomal protein S3 (COG0092): PLU_RS23375 (WP_011148789.1, 233 aa)
- RpsD, Ribosomal protein S4 or related protein (COG0522): PLU_RS23290 (WP_011148773.1, 206 aa)
- RpsE, Ribosomal protein S5 (COG0098): PLU_RS23320 (WP_011148778.1, 166 aa)
- RpsF, Ribosomal protein S6 (COG0360): PLU_RS22585 (WP_011148646.1, 131 aa)
- RpsG, Ribosomal protein S7 (COG0049): PLU_RS02095 (WP_011144816.1, 156 aa)
- RpsH, Ribosomal protein S8 (COG0096): PLU_RS23335 (WP_011148781.1, 130 aa)
- RpsI, Ribosomal protein S9 (COG0103): PLU_RS19890 (WP_011148146.1, 130 aa)
- RpsJ, Ribosomal protein S10 (COG0051): PLU_RS23410 (WP_001181005.1, 103 aa)
- RpsK, Ribosomal protein S11 (COG0100): PLU_RS23295 (WP_002919257.1, 129 aa)
- RpsL, Ribosomal protein S12 (COG0048): PLU_RS02090 (WP_011144815.1, 124 aa)
- RpsM, Ribosomal protein S13 (COG0099): PLU_RS23300 (WP_011148774.1, 118 aa)
- RpsN, Ribosomal protein S14 (COG0199): PLU_RS23340 (WP_011148782.1, 101 aa)
- RpsO, Ribosomal protein S15P/S13E (COG0184): PLU_RS22340 (WP_011148602.1, 89 aa)
- RpsP, Ribosomal protein S16 (COG0228): PLU_RS06230 (WP_011145581.1, 82 aa)
- RpsQ, Ribosomal protein S17 (COG0186): PLU_RS23360 (WP_011148786.1, 84 aa)
- RpsR, Ribosomal protein S18 (COG0238): PLU_RS22575 (WP_000135199.1, 75 aa)
- RpsS, Ribosomal protein S19 (COG0185): PLU_RS23385 (WP_011148791.1, 92 aa)
- RpsT, Ribosomal protein S20 (COG0268): PLU_RS02915 (WP_011144968.1, 87 aa)
- RpsU, Ribosomal protein S21 (COG0828): PLU_RS19715 (WP_001144069.1, 71 aa)
